Organism: Nostoc PCC 7120 FACHB-418, genome GCF_000009705.1 (Cyanobacteriota); 1 of 7 orthologous groups of one pathway present.

- DotG, Type IVB secretion/DNA transfer system protein DotG/IcmE, contains pentapeptide repeats (COG1357): PCC7120DELTA_RS01015 (WP_010994081.1, 1010 aa), PCC7120DELTA_RS01840 (WP_010994161.1, 679 aa), PCC7120DELTA_RS02905 (WP_010994363.1, 168 aa), PCC7120DELTA_RS04095 (WP_010994609.1, 143 aa), PCC7120DELTA_RS05410 (WP_010994879.1, 693 aa), PCC7120DELTA_RS05935 (WP_010994987.1, 727 aa), PCC7120DELTA_RS07570 (WP_010995315.1, 521 aa), PCC7120DELTA_RS08320 (WP_010995470.1, 167 aa), PCC7120DELTA_RS08485 (WP_010995503.1, 953 aa), PCC7120DELTA_RS09700 (WP_010995748.1, 222 aa), PCC7120DELTA_RS10525 (WP_010995914.1, 182 aa), PCC7120DELTA_RS10840 (WP_044521078.1, 122 aa), PCC7120DELTA_RS13795 (WP_044521349.1, 219 aa), PCC7120DELTA_RS15485 (WP_010996894.1, 182 aa), PCC7120DELTA_RS15610 (WP_010996921.1, 256 aa), PCC7120DELTA_RS17000 (WP_010997199.1, 217 aa), PCC7120DELTA_RS17325 (WP_044523105.1, 572 aa), PCC7120DELTA_RS18045 (WP_010997407.1, 268 aa), PCC7120DELTA_RS18095 (WP_010997419.1, 524 aa), PCC7120DELTA_RS18275 (WP_044521716.1, 489 aa), PCC7120DELTA_RS18280 (WP_231865471.1, 248 aa), PCC7120DELTA_RS18400 (WP_084789107.1, 194 aa), PCC7120DELTA_RS20415 (WP_010997881.1, 237 aa), PCC7120DELTA_RS22485 (WP_010998291.1, 450 aa), PCC7120DELTA_RS22820 (WP_010998358.1, 152 aa), PCC7120DELTA_RS23200 (WP_010998441.1, 213 aa), PCC7120DELTA_RS24690 (WP_010998741.1, 164 aa), PCC7120DELTA_RS28985 (WP_010999681.1, 586 aa), PCC7120DELTA_RS28990 (WP_010999682.1, 369 aa), PCC7120DELTA_RS29965 (WP_010999871.1, 278 aa), PCC7120DELTA_RS33445 (WP_010998010.1, 376 aa)
Not found in this genome: DotC (COG6034), DotD (COG6035), DotE (COG6036), DotF (COG6037), DotH (COG6038), DotN (COG6039)

Pathway or system: Type IVB secretion/DNA transfer system.
